Pathway: Insulin resistance - Rattus norvegicus (rat)
KEGG pathway rno04931
Organism: Rattus norvegicus (rat) (Eukaryotes > Animals > Mammals > Rodents)
Genes are placed on KEGG's reference pathway by orthology. The organism may not use every step.
Class: Human Diseases > Endocrine and metabolic disease

Insulin resistance is a condition where cells become resistant to the effects of insulin. It is often found in people with health disorders, including obesity, type 2 diabetes mellitus, non-alcoholic fatty liver disease, and cardiovascular diseases. In this diagram multiple mechanisms underlying insulin resistance are shown: (a) increased phosphorylation of IRS (insulin receptor substrate) protein through serine/threonine kinases, such as JNK1 and IKKB, and protein kinase C, (b) increased IRS-1 proteasome degradation via mTOR signaling pathway, (c) decreased activation of signaling molecules including PI3K and AKT, (d) increase in activity of phosphatases including PTPs, PTEN, and PP2A. Regulatory actions such as oxidative stress, mitochondrial dysfunction, accumulation of intracellular lipid derivatives (diacylglycrol and ceramides), and inflammation (via IL-6 and TNFA) contribute to these mechanisms. Consequently, insulin resistance causes reduced GLUT4 translocation, resulting in glucose takeup and glycogen synthesis in skeletal muscle as well as increased hepatic gluconeogenesis and decreased glycogen synthesis in liver. At the bottom of the diagram, interplay between O-GlcNAcylation and serine/threonine phosphorylation is shown. Studies suggested that elevated O-GlcNAc level was correlated to high glucose-induced insulin resistance. Donor UDP-GlcNAc is induced through hexosamine biosynthesis pathway and added to proteins by O-GlcNAc transferase. Elevation of O-GlcNAc modification alters phosphorylation and function of key insulin signaling proteins including IRS-1, PI3K, PDK1, Akt and other transcription factor and cofactors, resulting in the attenuation of insulin signaling cascade.

[Interactions and regulation (reference wiring, genes placed by orthology)]
  Ptpn1/Ptpn11/Ptprf inhibits Insr.
  Ptpn1/Ptpn11/Ptprf inhibits Irs1 by dephosphorylation.
  Insr activates Irs1 by phosphorylation.
  Irs1 activates Pik3ca group (Pik3ca, Pik3cg, Pik3cd, Pik3cb, Pik3r1, Pik3r2, Pik3r5, Pik3r3, 134484121 [PIK3CA_B_D]).
  Pik3ca group activates Prkcz.
  Ins1/Ins2 indirectly activates Rps6ka2 group (Rps6ka2, Rps6ka6, Rps6ka3, Rps6ka1).
  Ins1/Ins2 activates Insr.
  Rps6ka2 group activates Dlg5l1 group (Dlg5l1, Ppp1ca, Ppp1cc, Ppp1cb, Ppp1r3b, Ppp1r3c, Ppp1r3a, Ppp1r3d, Ppp1r3e) by phosphorylation.
  Dlg5l1 group activates Gys2/Gys1 by dephosphorylation.
  Gys2/Gys1 activates Starch.
  Prkcb inhibits Insr by phosphorylation.
  Mtor activates Rps6kb2/Rps6kb1 by phosphorylation.
  Rps6kb2/Rps6kb1 inhibits Irs1 by phosphorylation.
  Gsk3b inhibits Gys2/Gys1 by phosphorylation.
  Trib3 inhibits Akt1/Akt2/Akt3.
  Prkaa1 group (Prkaa1, Prkaa2, Prkab2, Prkab1, Prkag1, Prkag3, Prkag2) inhibits Acacb by phosphorylation.
  Malonyl-CoA inhibits Cpt1b.
  N-Acylsphingosine activates Prkcq/Prkcb/Prkcd and Ptpa.
  Prkcq/Prkcb/Prkcd inhibits Irs1 by phosphorylation.
  Ptpa inhibits Akt1/Akt2/Akt3 by dephosphorylation.
  Ins1/Ins2 indirectly activates Nr1h3/Nr1h2 and Srebf1.
  Insr activates Irs2 by phosphorylation.
  Irs1 activates Pik3ca group.
  Irs2 activates Pik3ca group.
  Nr1h3/Nr1h2 indirectly activates Srebf1.
  Srebf1 induces expression of Acacb.
  Dlg5l1 group indirectly inhibits Pygm/Pygb/Pygl by dephosphorylation.
  Pygm/Pygb/Pygl indirectly activates D-Glucose.
  D-Fructose acts indirectly on Ppargc1b.
  D-Fructose indirectly activates Mlxipl/Mlxip/Mlx.
  Ppargc1b activates Srebf1 and Mlxipl/Mlxip/Mlx.
  Mlxipl/Mlxip/Mlx induces expression of Acacb.
  D-Glucose acts indirectly on Ptpa.
  Ptpa activates Mlxipl/Mlxip/Mlx by dephosphorylation.
  Ppargc1a activates Ppara.
  Ppara activates Trib3.
  Foxo1 induces expression of Pck2/Pck1 and G6pc1/G6pc3/G6pc2.
  G6pc1/G6pc3/G6pc2 indirectly activates D-Glucose.
  Pck2/Pck1 indirectly activates D-Glucose.
  Malonyl-CoA inhibits Cpt1a.
  Diacylglycerol activates Prkce and Ikbkb.
  Prkce activates Mapk8/Mapk10/Mapk9.
  Prkce inhibits Insr by phosphorylation.
  Mapk8/Mapk10/Mapk9 inhibits Irs2 by phosphorylation.
  Insr activates Ogt by phosphorylation.
  Irs1 activates Pik3ca group by phosphorylation.
  Pik3ca group activates Phosphatidylinositol-3,4,5-trisphosphate.
  Phosphatidylinositol-3,4,5-trisphosphate activates Pdpk1.
  Pdpk1 activates Akt1/Akt2/Akt3 by phosphorylation.
  Akt1/Akt2/Akt3 activates Nos3 by phosphorylation.
  Akt1/Akt2/Akt3 inhibits Gsk3b and Foxo1 by phosphorylation.
  Nos3 activates Nitric oxide.
  Gys2/Gys1 glycosylates Ogt.
  Gys2/Gys1 activates (Gal)3 (GlcNAc)4 (Man)3.
  Ogt inhibits Irs1, Pik3ca group, Pdpk1 and Akt1/Akt2/Akt3 by glycosylation.
  Ogt glycosylates Nos3, Gsk3b, Nr1h3/Nr1h2 and Mlxipl/Mlxip/Mlx.
  Pten inhibits Phosphatidylinositol-3,4,5-trisphosphate by dephosphorylation.
  Oga indirectly inhibits Ogt.
  Il6 indirectly activates Stat3.
  Stat3 induces expression of Socs3.
  Socs3 indirectly inhibits Irs1.
  Nitric oxide inhibits Irs1.
  Tnf activates Tnfrsf1a.
  Tnfrsf1a indirectly activates Mapk8/Mapk10/Mapk9 and Ikbkb.
  Ikbkb phosphorylates Nfkbia.
  Ikbkb inhibits Irs1 by phosphorylation.
  Nfkbia dissociates from Nfkb1/Rela.
  Nfkb1/Rela indirectly activates Nos3.
  Nfkb1/Rela induces expression of Il6 and Tnf.
  Nos3 indirectly activates Nitric oxide.
  Mapk8/Mapk10/Mapk9 inhibits Irs1 by phosphorylation.
  Socs3 acts indirectly on Srebf1.
  Socs3 inhibits Irs1 and Irs2.
  Srebf1 indirectly inhibits Irs2.
  Ikbkb inhibits Irs2 by phosphorylation.
  Ogt glycosylates Crtc2 and Foxo1.
  Crtc2 activates Creb1 group (Creb1, Creb3, Creb3l4, Creb3l3, Creb3l1, Creb3l2, Creb5).
  Creb1 group indirectly activates Ppargc1a.
  Ppargc1a activates Ogt.

[Genes]
  Pygm (24701): glycogen phosphorylase, muscle form [K00688; EC 2.4.1.1]
  Pygb (25739): glycogen phosphorylase, brain form [K00688; EC 2.4.1.1]
  Pygl (64035): glycogen phosphorylase, liver form [K00688; EC 2.4.1.1]
  Gys2 (25623): glycogen [starch] synthase, liver [K00693; EC 2.4.1.11]
  Gys1 (690987): glycogen [starch] synthase, muscle [K00693; EC 2.4.1.11]
  Gfpt1 (297417): glutamine--fructose-6-phosphate aminotransferase [isomerizing] 1 [K00820; EC 2.6.1.16]
  Gfpt2 (360518): glutamine--fructose-6-phosphate aminotransferase [isomerizing] 2 [K00820; EC 2.6.1.16]
  134484121: LOW QUALITY PROTEIN: phosphatidylinositol 4,5-bisphosphate 3-kinase catalytic subunit alpha isoform-like [K00922; EC 2.7.1.153]
  Pik3ca (170911): phosphatidylinositol 4,5-bisphosphate 3-kinase catalytic subunit alpha isoform [K00922; EC 2.7.1.153]
  Pik3cg (298947): phosphatidylinositol-4,5-bisphosphate 3-kinase catalytic subunit gamma isoform [K00922; EC 2.7.1.153]
  Pik3cd (366508): phosphatidylinositol 4,5-bisphosphate 3-kinase catalytic subunit delta isoform [K00922; EC 2.7.1.153]
  Pik3cb (85243): phosphatidylinositol 4,5-bisphosphate 3-kinase catalytic subunit beta isoform [K00922; EC 2.7.1.153]
  G6pc1 (25634): glucose-6-phosphatase [K01084; EC 3.1.3.9]
  G6pc3 (303565): glucose-6-phosphatase 3 [K01084; EC 3.1.3.9]
  G6pc2 (681817): LOW QUALITY PROTEIN: glucose-6-phosphatase 2 [K01084; EC 3.1.3.9]
  Pten (50557): phosphatidylinositol 3,4,5-trisphosphate 3-phosphatase and dual-specificity protein phosphatase PTEN [K01110; EC 3.1.3.16, 3.1.3.48, 3.1.3.67]
  Pck2 (361042): phosphoenolpyruvate carboxykinase [GTP], mitochondrial [K01596; EC 4.1.1.32]
  Pck1 (362282): phosphoenolpyruvate carboxykinase, cytosolic [GTP] [K01596; EC 4.1.1.32]
  Acacb (116719): acetyl-CoA carboxylase 2 precursor [K01946; EC 6.4.1.2, 6.3.4.14, 2.1.3.15]
  Nfkb1 (81736): nuclear factor NF-kappa-B p105 subunit [K02580]
  Pik3r1 (25513): phosphatidylinositol 3-kinase regulatory subunit alpha [K02649]
  Pik3r2 (29741): phosphatidylinositol 3-kinase regulatory subunit beta [K02649]
  Pik3r5 (497931): phosphoinositide 3-kinase regulatory subunit 5 [K02649]
  Pik3r3 (60664): phosphatidylinositol 3-kinase regulatory subunit gamma [K02649]
  Gsk3b (84027): glycogen synthase kinase-3 beta [K03083; EC 2.7.11.26]
  Tnf (24835): tumor necrosis factor [K03156]
  Tnfrsf1a (25625): tumor necrosis factor receptor superfamily member 1A precursor [K03158]
  Rps6ka2 (117269): ribosomal protein S6 kinase alpha-2 [K04373; EC 2.7.11.1]
  Rps6ka6 (317203): ribosomal protein S6 kinase alpha-6 [K04373; EC 2.7.11.1]
  Rps6ka3 (501560): ribosomal protein S6 kinase alpha-3 [K04373; EC 2.7.11.1]
  Rps6ka1 (81771): ribosomal protein S6 kinase alpha-1 [K04373; EC 2.7.11.1]
  Mapk8 (116554): mitogen-activated protein kinase 8 [K04440; EC 2.7.11.24]
  Mapk10 (25272): mitogen-activated protein kinase 10 isoform 2 [K04440; EC 2.7.11.24]
  Mapk9 (50658): mitogen-activated protein kinase 9 isoform 2 [K04440; EC 2.7.11.24]
  Akt1 (24185): RAC-alpha serine/threonine-protein kinase [K04456; EC 2.7.11.1]
  Akt2 (25233): RAC-beta serine/threonine-protein kinase [K04456; EC 2.7.11.1]
  Akt3 (29414): RAC-gamma serine/threonine-protein kinase [K04456; EC 2.7.11.1]
  Ins1 (24505): insulin-1 preproprotein [K04526]
  Ins2 (24506): insulin-2 preproprotein [K04526]
  Insr (24954): insulin receptor preproprotein [K04527; EC 2.7.10.1]
  Rps6kb2 (361696): ribosomal protein S6 kinase beta-2 [K04688; EC 2.7.11.1]
  Rps6kb1 (83840): ribosomal protein S6 kinase beta-1 [K04688; EC 2.7.11.1]
  Stat3 (25125): signal transducer and activator of transcription 3 [K04692]
  Socs3 (89829): suppressor of cytokine signaling 3 [K04696]
  Nfkbia (25493): NF-kappa-B inhibitor alpha [K04734]
  Rela (309165): transcription factor p65 [K04735]
  Il6 (24498): interleukin-6 precursor [K05405]
  Ptprf (360406): receptor-type tyrosine-protein phosphatase F precursor [K05695; EC 3.1.3.48]
  Ptpn1 (24697): tyrosine-protein phosphatase non-receptor type 1 [K05696; EC 3.1.3.48]
  Creb1 (81646): cyclic AMP-responsive element-binding protein 1 isoform A [K05870]
  Prkcd (170538): protein kinase C delta type [K06068; EC 2.7.11.13]
  Cd36l2 (120093085): platelet glycoprotein 4-like [K06259]
  134486712: platelet glycoprotein 4-like [K06259]
  Cd36 (29184): platelet glycoprotein 4 [K06259]
  Cd36l1 (499985): Cd36 antigen-like [K06259]
  Dlg5l1 (100363225): disks large homolog 5-like isoform X1 [K06269; EC 3.1.3.16]
  Ppp1ca (24668): serine/threonine-protein phosphatase PP1-alpha catalytic subunit [K06269; EC 3.1.3.16]
  Ppp1cc (24669): serine/threonine-protein phosphatase PP1-gamma catalytic subunit isoform 1 [K06269; EC 3.1.3.16]
  Ppp1cb (25594): serine/threonine-protein phosphatase PP1-beta catalytic subunit [K06269; EC 3.1.3.16]
  Pdpk1 (81745): 3-phosphoinositide-dependent protein kinase 1 [K06276; EC 2.7.11.1]
  Irs2 (29376): insulin receptor substrate 2 [K07187]
  Ppp1r3b (192280): protein phosphatase 1, regulatory subunit 3B [K07189]
  Ppp1r3c (309513): protein phosphatase 1, regulatory subunit 3C [K07189]
  Ppp1r3a (500036): protein phosphatase 1, regulatory subunit 3A [K07189]
  Ppp1r3d (689995): protein phosphatase 1, regulatory subunit 3D [K07189]
  Ppp1r3e (691447): protein phosphatase 1, regulatory subunit 3E [K07189]
  Slc2a4 (25139): solute carrier family 2, facilitated glucose transporter member 4 [K07191]
  Srebf1 (78968): sterol regulatory element-binding protein 1 isoform 1 precursor [K07197]
  Prkaa1 (65248): 5'-AMP-activated protein kinase catalytic subunit alpha-1 [K07198; EC 2.7.11.31]
  Prkaa2 (78975): 5'-AMP-activated protein kinase catalytic subunit alpha-2 [K07198; EC 2.7.11.31]
  Prkab2 (64562): 5'-AMP-activated protein kinase subunit beta-2 [K07199]
  Prkab1 (83803): 5'-AMP-activated protein kinase subunit beta-1 [K07199]
  Prkag1 (25520): 5'-AMP-activated protein kinase subunit gamma-1 [K07200]
  Prkag3 (301518): 5'-AMP-activated protein kinase subunit gamma-3 [K07200]
  Prkag2 (373545): 5'-AMP-activated protein kinase subunit gamma-2 [K07200]
  Foxo1 (84482): forkhead box protein O1 [K07201]
  Ppargc1a (83516): peroxisome proliferator-activated receptor gamma coactivator 1-alpha [K07202]
  Mtor (56718): serine/threonine-protein kinase mTOR [K07203; EC 2.7.11.1]
  Ikbkb (84351): inhibitor of nuclear factor kappa-B kinase subunit beta [K07209; EC 2.7.11.10]
  Ptpn11 (25622): tyrosine-protein phosphatase non-receptor type 11 isoform 2 [K07293; EC 3.1.3.48]
  Ppara (25747): peroxisome proliferator-activated receptor alpha [K07294]
  Slc2a1 (24778): solute carrier family 2, facilitated glucose transporter member 1 [K07299]
  Slc2a2 (25351): solute carrier family 2, facilitated glucose transporter member 2 [K07593]
  Nr1h2 (58851): oxysterols receptor LXR-beta isoform b [K08535]
  Nr1h3 (58852): oxysterols receptor LXR-alpha [K08536]
  Slc27a4 (311839): long-chain fatty acid transport protein 4 [K08745; EC 6.2.1.-]
  Slc27a1 (94172): long-chain fatty acid transport protein 1 [K08745; EC 6.2.1.-]
  Slc27a2 (65192): long-chain fatty acid transport protein 2 [K08746; EC 6.2.1.-, 6.2.1.3]
  Slc27a5 (79111): bile acyl-CoA synthetase precursor [K08748; EC 6.2.1.7]
  Slc27a6 (291582): long-chain fatty acid transport protein 6 [K08749]
  Cpt1a (25757): carnitine O-palmitoyltransferase 1, liver isoform [K08765; EC 2.3.1.21]
  Slc27a3 (295219): long-chain fatty acid transport protein 3 precursor [K08772; EC 6.2.1.-]
  Creb5 (500131): cyclic AMP-responsive element-binding protein 5 [K09047]
  Creb3 (298400): cyclic AMP-responsive element-binding protein 3 [K09048]
  Creb3l4 (310616): cyclic AMP-responsive element-binding protein 3-like protein 4 [K09048]
  Creb3l3 (314638): cyclic AMP-responsive element-binding protein 3-like protein 3 [K09048]
  Creb3l1 (362165): cyclic AMP-responsive element-binding protein 3-like protein 1 [K09048]
  Creb3l2 (362339): cyclic AMP-responsive element-binding protein 3-like protein 2 [K09048]
  Mlxipl (171078): carbohydrate-responsive element-binding protein isoform 2 [K09113]
  Mlxip (304479): MLX interacting protein [K09113]
  Mlx (360631): max-like protein X [K09113]
  Ogt (26295): UDP-N-acetylglucosamine--peptide N-acetylglucosaminyltransferase 110 kDa subunit [K09667; EC 2.4.1.255]
  Agt (24179): angiotensinogen precursor [K09821]
  Nos3 (24600): nitric oxide synthase, endothelial [K13242; EC 1.14.13.39]
  Oga (154968): protein O-GlcNAcase [K15719; EC 3.2.1.169, 2.3.1.48]
  Irs1 (25467): insulin receptor substrate 1 [K16172]
  Crtc2 (310615): CREB-regulated transcription coactivator 2 [K16333]
  Ptpa (362102): serine/threonine-protein phosphatase 2A activator [K17605]
  Tbc1d4 (306117): similar to TBC1 domain family member 4 [K17902]
  Ppargc1b (291567): peroxisome proliferator-activated receptor gamma coactivator 1-beta [K17962]
  Prkce (29340): protein kinase C epsilon type [K18050; EC 2.7.11.13]
  Prkcq (85420): protein kinase C theta type [K18052; EC 2.7.11.13]
  Prkcz (25522): protein kinase C zeta type [K18952; EC 2.7.11.13]
  Trib3 (246273): tribbles homolog 3 [K19518]
  Cpt1b (25756): carnitine O-palmitoyltransferase 1, muscle isoform [K19523; EC 2.3.1.21]
  Prkcb (25023): protein kinase C beta type isoform 2 [K19662; EC 2.7.11.13]
